Organism: Glycine max
Source: MapMan bin assignment (MapMan store resource 533)

SETD-type (10):
- glyma.02g240300
- glyma.10g176100
- LOC100777394 (uncharacterized LOC100777394)
- LOC100778387 (actin-histidine N-methyltransferase)
- LOC100778605 (uncharacterized LOC100778605)
- LOC100787452 (protein SET DOMAIN GROUP 40)
- LOC100793324 (ribulose-1,5 bisphosphate carboxylase/oxygenase large subunit N-methyltransferase, chloroplastic)
- LOC100794971 (ribosomal lysine N-methyltransferase 3)
- LOC100813630 (actin-histidine N-methyltransferase)
- LOC100818002 (fructose-bisphosphate aldolase-lysine N-methyltransferase, chloroplastic)

PrmA-type (1):
- LOC100797477 (ribosomal protein L11 methyltransferase)

MapMan bin: Protein modification > methylation > lysine N-methyltransferase activities
Identifier: 18.10.1
Parent bin: Protein modification > methylation
Child terms with annotated genes: Protein modification > methylation > lysine N-methyltransferase activities > SETD-type lysine N-methyltransferase (10); Protein modification > methylation > lysine N-methyltransferase activities > PrmA-type lysine N-methyltransferase (1)
